Organism: Gracilariopsis chorda. Proteins placed by automatic annotation (unreviewed entries).

Sub-pathway: glutathione from L-cysteine and L-glutamate
Step 1 of 2: glutamate--cysteine ligase (EC 6.3.2.2). Genes: BWQ96_06452 (A0A2V3IP18)
  L-cysteine + L-glutamate + ATP = gamma-L-glutamyl-L-cysteine + ADP + phosphate + H(+) [RHEA:13285]
Step 2 of 2: glutathione synthase (EC 6.3.2.3). Genes: BWQ96_04636 (A0A2V3IU49)
  gamma-L-glutamyl-L-cysteine + glycine + ATP = glutathione + ADP + phosphate + H(+) [RHEA:13557]

Pathway: glutathione biosynthesis (sulfur metabolism) in Gracilariopsis chorda.
